Organism: Geodermatophilus siccatus. Proteins placed by automatic annotation (unreviewed entries).

Sub-pathway: iminoaspartate from L-aspartate (oxidase route)
Step 1 of 1: L-aspartate oxidase (EC 1.4.3.16). Genes: SAMN05660642_02569 (A0A1G9TMP3)
  L-aspartate + O2 = iminosuccinate + H2O2 [RHEA:25876]

Sub-pathway: nicotinate D-ribonucleotide from nicotinate
Step 1 of 1: nicotinate phosphoribosyltransferase (EC 6.3.4.21). Genes: SAMN05660642_01482 (A0A1G9Q2V3)
  5-phospho-alpha-D-ribose 1-diphosphate + nicotinate + ATP + H2O = nicotinate beta-D-ribonucleotide + ADP + phosphate + diphosphate [RHEA:36163]

Sub-pathway: quinolinate from L-kynurenine
Step 2 of 3: kynureninase (EC 3.7.1.3). Genes: kynU (SAMN05660642_01658, A0A1G9QG78)
  L-kynurenine + H2O = anthranilate + L-alanine + H(+) [RHEA:16813]
  3-hydroxy-L-kynurenine + H2O = 3-hydroxyanthranilate + L-alanine + H(+) [RHEA:25143]

Sub-pathway: nicotinate D-ribonucleotide from quinolinate
Step 1 of 1: nicotinate-nucleotide diphosphorylase (carboxylating) (EC 2.4.2.19). Genes: SAMN05660642_02568 (A0A1G9TMW5)
  nicotinate beta-D-ribonucleotide + CO2 + diphosphate = quinolinate + 5-phospho-alpha-D-ribose 1-diphosphate + 2 H(+) [RHEA:12733]

Sub-pathway: deamido-NAD(+) from nicotinate D-ribonucleotide
Step 1 of 1: nicotinate-nucleotide adenylyltransferase (EC 2.7.7.18). Genes: nadD (SAMN05660642_03109, A0A1G9VES2)
  nicotinate beta-D-ribonucleotide + ATP + H(+) = deamido-NAD(+) + diphosphate [RHEA:22860]

Sub-pathway: NAD(+) from deamido-NAD(+) (L-Gln route)
Step 1 of 1: NAD(+) synthase (glutamine-hydrolyzing) (EC 6.3.5.1). Genes: nadE (SAMN05660642_02962, A0A1G9UV15)
  deamido-NAD(+) + L-glutamine + ATP + H2O = L-glutamate + AMP + diphosphate + NAD(+) + H(+) [RHEA:24384]

Not placed at a step:
Other members. Genes: SAMN05660642_03016 (A0A1G9UZ57)

Pathway: NAD(+) biosynthesis (cofactor biosynthesis) in Geodermatophilus siccatus.
